Photosynthesis > CAM/C4 photosynthesis > phosphoenolpyruvate (PEP) carboxylase activity > PEP carboxylase
Calamus simplicifolius, MapMan bin assignment (PLAZA 5.0)

Identifier: 1.4.1.1
Parent bin: Photosynthesis > CAM/C4 photosynthesis > phosphoenolpyruvate (PEP) carboxylase activity

Genes assigned to this bin (5):
CALSI_Maker00037037, CALSI_Maker00026989, CALSI_Maker00026855, CALSI_Maker00017177, CALSI_Maker00011300
